Fatty Acid Degradation in Luteimonas huabeiensis HB2
Subsystem of EMBL GEMs Luteimonas huabeiensis HB2, a genome-scale metabolic model of Luteimonas huabeiensis HB2. It holds 3 reactions and 4 genes.
The model file names no subsystems; reactions are grouped by the subsystem or pathway that their identifiers have in BiGG, VMH, KEGG or MetaCyc, so a group may be only a fragment of its pathway.

1. Acyl-CoA dehydrogenase (butanoyl-CoA) (ACOAD1), EC 1.3.99.2
   Crotonoyl-CoA + H+ + NADH -> Butanoyl-CoA + NAD+  (cytosol)
   Genes: WP_024890485.1

2. Acyl-CoA dehydrogenase (hexanoyl-CoA) (ACOAD2), EC 1.3.1.44
   H+ + Trans-Hex-2-enoyl-CoA + NADH -> Hexanoyl-CoA (n-C6:0CoA) + NAD+  (cytosol)
   Genes: WP_024889666.1 or WP_024890485.1

3. Fatty acid  CoA ligase  tetradecanoate (FACOAL140)
   ATP + CoA + Tetradecanoate (n-C14:0) -> AMP + Diphosphate + Tetradecanoyl-CoA (n-C14:0CoA)  (cytosol)
   Genes: WP_024888968.1 or WP_024890575.1

Genes: WP_024890485.1, WP_024889666.1, WP_024888968.1, WP_024890575.1